Valine, leucine, and isoleucine metabolism in Flavobacterium sp. S1
Subsystem of Flavobacterium_sp_S1_bc01_testmultiplegenomes (TheMEMOLab/SalmonMicrobialGenomeAtlas_SMGA), a genome-scale metabolic model of Flavobacterium sp. S1. It holds 30 reactions and 23 genes.

- (R)-2,3-Dihydroxy-3-methylpentanoate + Nicotinamide adenine dinucleotide phosphate ⇌ (R)-3-Hydroxy-3-methyl-2-oxopentanoate + proton + Nicotinamide adenine dinucleotide phosphate - reduced in the cytosol. (R)-2,3-Dihydroxy-3-methylpentanoate:NADP+ oxidoreductase, encoded by Flavobacterium_sp._S1_bc01__testmultiplegenomes.RAST.CDS.3353.
- (R)-2,3-Dihydroxy-3-methylbutanoate → 3-methyl-2-oxobutanoate + Water in the cytosol. dihydroxy-acid dehydratase (2,3-dihydroxy-3-methylbutanoate) (EC 4.2.1.9), encoded by Flavobacterium_sp._S1_bc01__testmultiplegenomes.RAST.CDS.3350.
- 3-methyl-2-oxobutanoate + proton + Thiamine diphosphate → 2-Methyl-1-hydroxypropyl-TPP + Carbon dioxide in the cytosol. Branched-chain alpha-keto acid dehydrogenase, E1 component, beta subunit (EC 1.2.4.4), encoded by Flavobacterium_sp._S1_bc01__testmultiplegenomes.RAST.CDS.3197 and Flavobacterium_sp._S1_bc01__testmultiplegenomes.RAST.CDS.3197.
- 2-Methyl-1-hydroxypropyl-TPP + lipoamide ⇌ S-(2-Methylpropanoyl)-dihydrolipoamide + Thiamine diphosphate in the cytosol. LPAMMPT, encoded by Flavobacterium_sp._S1_bc01__testmultiplegenomes.RAST.CDS.3197 and Flavobacterium_sp._S1_bc01__testmultiplegenomes.RAST.CDS.3197.
- dihydrolipoamide + isobutyryl-CoA(4-) ⇌ S-(2-Methylpropanoyl)-dihydrolipoamide + Coenzyme A in the cytosol. 2-methylpropanoyl-coa[c]:enzyme N6-(dihydrolipoyl)lysine, encoded by Flavobacterium_sp._S1_bc01__testmultiplegenomes.RAST.CDS.2445.
- 3-methyl-2-oxopentanoate + proton + Thiamine diphosphate → 2-Methyl-1-hydroxybutyl-TPP + Carbon dioxide in the cytosol. 3 methyl 2 oxopentanoate decarboxylase, encoded by Flavobacterium_sp._S1_bc01__testmultiplegenomes.RAST.CDS.3197 and Flavobacterium_sp._S1_bc01__testmultiplegenomes.RAST.CDS.3197.
- 4-methyl-2-oxopentanoate + proton + Thiamine diphosphate → 3-Methyl-1-hydroxybutyl-TPP + Carbon dioxide in the cytosol. 4-methyl-2-oxopentanoate decarboxylase, encoded by Flavobacterium_sp._S1_bc01__testmultiplegenomes.RAST.CDS.3197 and Flavobacterium_sp._S1_bc01__testmultiplegenomes.RAST.CDS.3197.
- 2-Oxobutanoate + Hydroxy ethyl Thiamin diphosphate ⇌ (S)-2-Aceto-2-hydroxybutanoate + Thiamine diphosphate in the cytosol. (S)-2-Aceto-2-hydroxybutanoate pyruvate-lyase (carboxylating), encoded by Flavobacterium_sp._S1_bc01__testmultiplegenomes.RAST.CDS.3352 and Flavobacterium_sp._S1_bc01__testmultiplegenomes.RAST.CDS.3351.
- proton + Pyruvate + Thiamine diphosphate → Carbon dioxide + Hydroxy ethyl Thiamin diphosphate in the cytosol. pyruvatethiamin diphosphate acetaldehydetransferase, encoded by (Flavobacterium_sp._S1_bc01__testmultiplegenomes.RAST.CDS.3351 and Flavobacterium_sp._S1_bc01__testmultiplegenomes.RAST.CDS.3352) or (Flavobacterium_sp._S1_bc01__testmultiplegenomes.RAST.CDS.1030 and Flavobacterium_sp._S1_bc01__testmultiplegenomes.RAST.CDS.952).
- S-Acetyldihydrolipoamide + Thiamine diphosphate → Hydroxy ethyl Thiamin diphosphate + lipoamide in the cytosol. Lipoamide synthase, encoded by Flavobacterium_sp._S1_bc01__testmultiplegenomes.RAST.CDS.952 and Flavobacterium_sp._S1_bc01__testmultiplegenomes.RAST.CDS.1030.
- 3-Carboxy-3-hydroxy-4-methylpentanoate + Coenzyme A + proton ⇌ 3-methyl-2-oxobutanoate + Acetyl-CoA + Water in the cytosol. 3-methyl-2-oxobutanoate synthase, encoded by Flavobacterium_sp._S1_bc01__testmultiplegenomes.RAST.CDS.3348.
- Water + Nicotinamide adenine dinucleotide + L-valine ⇌ 3-methyl-2-oxobutanoate + proton + Nicotinamide adenine dinucleotide - reduced + Ammonium in the cytosol. Valine dehydrogenase (NAD+), encoded by Flavobacterium_sp._S1_bc01__testmultiplegenomes.RAST.CDS.346.
- 2-Oxoglutarate + L-valine ⇌ 3-methyl-2-oxobutanoate + L-glutamate in the cytosol. Valine Transaminase (EC 2.6.1.42, 2.6.1.6), encoded by Flavobacterium_sp._S1_bc01__testmultiplegenomes.RAST.CDS.295.
- 2-Oxoglutarate + L-isoleucine ⇌ 3-methyl-2-oxopentanoate + L-glutamate in the cytosol. Isoleucine Transaminase (EC 2.6.1.42), encoded by Flavobacterium_sp._S1_bc01__testmultiplegenomes.RAST.CDS.295.
- 2-Oxoglutarate + L-leucine ⇌ 4-methyl-2-oxopentanoate + L-glutamate in the cytosol. Leucine Transaminase (EC 2.6.1.42, 2.6.1.6, 2.6.1.67), encoded by Flavobacterium_sp._S1_bc01__testmultiplegenomes.RAST.CDS.295.
- (R)-2,3-Dihydroxy-3-methylpentanoate → 3-methyl-2-oxopentanoate + Water in the cytosol. Dihydroxy-acid dehydratase (2,3-dihydroxy-3-methylpentanoate) (EC 4.2.1.9), encoded by Flavobacterium_sp._S1_bc01__testmultiplegenomes.RAST.CDS.3350.
- 3-hydroxy-2-methylpropanoate + Nicotinamide adenine dinucleotide → 2-methyl-3-oxopropanoate + proton + Nicotinamide adenine dinucleotide - reduced in the cytosol. 3 hydroxyisobutyrate dehydrogenase, encoded by Flavobacterium_sp._S1_bc01__testmultiplegenomes.RAST.CDS.2905 or Flavobacterium_sp._S1_bc01__testmultiplegenomes.RAST.CDS.2878.
- D-erythro-3-Methylmalate + Nicotinamide adenine dinucleotide → 2-Oxobutanoate + Carbon dioxide + Nicotinamide adenine dinucleotide - reduced in the cytosol. (2R,3S)-3-methylmalate:NAD+ oxidoreductase, encoded by Flavobacterium_sp._S1_bc01__testmultiplegenomes.RAST.CDS.3349 or Flavobacterium_sp._S1_bc01__testmultiplegenomes.RAST.CDS.1169.
- 3-Carboxy-2-hydroxy-4-methylpentanoate + Nicotinamide adenine dinucleotide ⇌ 3-Carboxy-4-methyl-2-oxopentanoate + proton + Nicotinamide adenine dinucleotide - reduced in the cytosol. 3-isopropylmalate dehydrogenase (EC 1.1.1.85), encoded by Flavobacterium_sp._S1_bc01__testmultiplegenomes.RAST.CDS.3349 or Flavobacterium_sp._S1_bc01__testmultiplegenomes.RAST.CDS.1169.
- 3-Carboxy-4-methyl-2-oxopentanoate + proton → 4-methyl-2-oxopentanoate + Carbon dioxide in the cytosol. 2-Oxo-4-methyl-3-carboxypentanoate decarboxylation (EC 1.1.1.85), no gene assigned.
- 3-Carboxy-2-hydroxy-4-methylpentanoate ⇌ 2-Isopropylmaleate + Water in the cytosol. 3-isopropylmalate dehydratase (EC 4.2.1.33), encoded by Flavobacterium_sp._S1_bc01__testmultiplegenomes.RAST.CDS.1163 or (Flavobacterium_sp._S1_bc01__testmultiplegenomes.RAST.CDS.1162 and Flavobacterium_sp._S1_bc01__testmultiplegenomes.RAST.CDS.1163) or Flavobacterium_sp._S1_bc01__testmultiplegenomes.RAST.CDS.1162.
- 2-Isopropylmaleate + Water ⇌ 3-Carboxy-3-hydroxy-4-methylpentanoate in the cytosol. 2-isopropylmalate hydratase (EC 4.2.1.33), encoded by Flavobacterium_sp._S1_bc01__testmultiplegenomes.RAST.CDS.1163 or (Flavobacterium_sp._S1_bc01__testmultiplegenomes.RAST.CDS.1163 and Flavobacterium_sp._S1_bc01__testmultiplegenomes.RAST.CDS.1162) or Flavobacterium_sp._S1_bc01__testmultiplegenomes.RAST.CDS.1162.
- (R)-2,3-Dihydroxy-3-methylbutanoate + Nicotinamide adenine dinucleotide phosphate ⇌ (S)-2-Acetolactate + proton + Nicotinamide adenine dinucleotide phosphate - reduced in the cytosol. ketol-acid reductoisomerase (2,3-dihydroxy-3-methylbutanoate) (EC 1.1.1.383, 1.1.1.86), encoded by Flavobacterium_sp._S1_bc01__testmultiplegenomes.RAST.CDS.3353.
- (R)-2,3-Dihydroxy-3-methylbutanoate + Nicotinamide adenine dinucleotide phosphate ⇌ 2-Oxo-3-hydroxyisovalerate + proton + Nicotinamide adenine dinucleotide phosphate - reduced in the cytosol. ketol-acid reductoisomerase (2,3-dihydroxy-3-methylbutanoate), encoded by Flavobacterium_sp._S1_bc01__testmultiplegenomes.RAST.CDS.3353.
- Water + L-leucine + Nicotinamide adenine dinucleotide → 4-methyl-2-oxopentanoate + proton + Nicotinamide adenine dinucleotide - reduced + Ammonium in the cytosol. L-leucine:NAD+ oxidoreductase(deaminating) irreversible, encoded by Flavobacterium_sp._S1_bc01__testmultiplegenomes.RAST.CDS.346.
- Water + L-isoleucine + Nicotinamide adenine dinucleotide → 3-methyl-2-oxopentanoate + proton + Nicotinamide adenine dinucleotide - reduced + Ammonium in the cytosol. ile-L[c]:nad[c]+ oxidoreductase(deaminating) irreversible, encoded by Flavobacterium_sp._S1_bc01__testmultiplegenomes.RAST.CDS.346.
- 2-methylacetoacetyl-CoA(4-) + Coenzyme A → Acetyl-CoA + Propanoyl-CoA in the cytosol. 2-Methylacetyl-CoA thiolase (EC 2.3.1.16, 2.3.1.9), encoded by Flavobacterium_sp._S1_bc01__testmultiplegenomes.RAST.CDS.3643 or Flavobacterium_sp._S1_bc01__testmultiplegenomes.RAST.CDS.279.
- 3-methylbut-2-enoyl-CoA(4-) + ATP + Bicarbonate ⇌ trans-3-methylglutaconyl-CoA(5-) + ADP + proton + hydrogenphosphate in the cytosol. Methylcrotonyl-CoA carboxylase, encoded by Flavobacterium_sp._S1_bc01__testmultiplegenomes.RAST.CDS.2684.
- Hydroxymethylglutaryl-CoA ⇌ trans-3-methylglutaconyl-CoA(5-) + Water in the cytosol. (S)-3-Hydroxy-3-methylglutaryl-CoA hydro-lyase, encoded by Flavobacterium_sp._S1_bc01__testmultiplegenomes.RAST.CDS.1756.
- Acetoacetate + Succinyl-CoA → Acetoacetyl-CoA + Succinate in the cytosol. 3-oxoacid CoA-transferase (Succinyl-CoA: acetoacetate) (EC 2.8.3.5), encoded by Flavobacterium_sp._S1_bc01__testmultiplegenomes.RAST.CDS.1393 or Flavobacterium_sp._S1_bc01__testmultiplegenomes.RAST.CDS.1392.

Genes: Flavobacterium_sp._S1_bc01__testmultiplegenomes.RAST.CDS.3353, Flavobacterium_sp._S1_bc01__testmultiplegenomes.RAST.CDS.3197, Flavobacterium_sp._S1_bc01__testmultiplegenomes.RAST.CDS.3348, Flavobacterium_sp._S1_bc01__testmultiplegenomes.RAST.CDS.3352, Flavobacterium_sp._S1_bc01__testmultiplegenomes.RAST.CDS.3351, Flavobacterium_sp._S1_bc01__testmultiplegenomes.RAST.CDS.1030, Flavobacterium_sp._S1_bc01__testmultiplegenomes.RAST.CDS.952, Flavobacterium_sp._S1_bc01__testmultiplegenomes.RAST.CDS.3350, Flavobacterium_sp._S1_bc01__testmultiplegenomes.RAST.CDS.2445, Flavobacterium_sp._S1_bc01__testmultiplegenomes.RAST.CDS.2905, Flavobacterium_sp._S1_bc01__testmultiplegenomes.RAST.CDS.2878, Flavobacterium_sp._S1_bc01__testmultiplegenomes.RAST.CDS.295, Flavobacterium_sp._S1_bc01__testmultiplegenomes.RAST.CDS.3349, Flavobacterium_sp._S1_bc01__testmultiplegenomes.RAST.CDS.1169, Flavobacterium_sp._S1_bc01__testmultiplegenomes.RAST.CDS.1163, Flavobacterium_sp._S1_bc01__testmultiplegenomes.RAST.CDS.1162, Flavobacterium_sp._S1_bc01__testmultiplegenomes.RAST.CDS.346, Flavobacterium_sp._S1_bc01__testmultiplegenomes.RAST.CDS.3643, Flavobacterium_sp._S1_bc01__testmultiplegenomes.RAST.CDS.279, Flavobacterium_sp._S1_bc01__testmultiplegenomes.RAST.CDS.2684, Flavobacterium_sp._S1_bc01__testmultiplegenomes.RAST.CDS.1756, Flavobacterium_sp._S1_bc01__testmultiplegenomes.RAST.CDS.1393, Flavobacterium_sp._S1_bc01__testmultiplegenomes.RAST.CDS.1392